Organism: Brassica rapa
Source: MapMan bin assignment (PLAZA 5.0)

EC_1 oxidoreductases (507):
BraA07t29387Z, BraA05t22290Z, BraA07t28764Z, BraA04t17833Z, BraA01t01192Z, BraA09t40776Z, BraA07t31545Z, BraA09t37718Z, BraA01t02197Z, BraA01t00186Z, BraA02t04835Z, BraA05t22291Z, BraA04t18533Z, BraA09t37674Z, BraA06t27025Z, BraA04t17788Z, BraA05t21762Z, BraA05t19112Z, BraA09t35944Z, BraA09t35941Z, BraA01t02372Z, BraA02t08957Z, BraA08t32796Z, BraA09t41779Z, BraA06t23233Z,
BraA09t41095Z, BraA03t13043Z, BraA05t21778Z, BraA07t29385Z, BraA10t44299Z, BraA07t28878Z, BraA01t04196Z, BraA07t29965Z, BraA05t19784Z, BraA04t17783Z, BraA05t22301Z, BraA09t36013Z, BraA03t14430Z, BraA09t40151Z, BraA04t17784Z, BraA03t09599Z, BraA06t23573Z, BraA09t39478Z, BraA02t06412Z, BraA05t22311Z, BraA04t18851Z, BraA03t10480Z, BraA08t35168Z, BraA01t03994Z, BraA06t27713Z,
BraA09t41187Z, BraA02t08447Z, BraA04t17781Z, BraA01t02034Z, BraA06t25401Z, BraA06t27132Z, BraA03t14001Z, BraA02t07056Z, BraA09t41978Z, BraA08t35598Z, BraA03t12157Z, BraA01t00156Z, BraA03t13253Z, BraA06t27719Z, BraA02t09158Z, BraA10t44839Z, BraA08t33259Z, BraA08t32395Z, BraA06t25400Z, BraA06t25792Z, BraA03t15538Z, BraA01t02338Z, BraA04t18850Z, BraA04t16358Z, BraA09t35943Z,
BraA01t02136Z, BraA08t32648Z, BraA04t18395Z, BraA01t01234Z, BraA10t44033Z, BraA09t40097Z, BraA07t31438Z, BraA07t29334Z, BraA09t40403Z, BraA02t07563Z, BraA03t09434Z, BraA06t27591Z, BraA06t26250Z, BraA01t02455Z, BraA08t35472Z, BraA01t00408Z, BraA04t17383Z, BraA06t24897Z, BraA09t41038Z, BraA06t24061Z, BraA01t02453Z, BraA09t39797Z, BraA02t08734Z, BraA09t39085Z, BraA06t27718Z,
BraA09t36274Z, BraA06t25696Z, BraA10t44805Z, BraA05t20510Z, BraA08t33565Z, BraA02t04920Z, BraA03t12970Z, BraA09t39086Z, BraA03t10930Z, BraA07t31480Z, BraA08t34309Z, BraA05t19782Z, BraA03t13042Z, BraA06t25641Z, BraA03t12239Z, BraA05t22342Z, BraA02t08603Z, BraA03t15568Z, BraA05t20030Z, BraA03t11326Z, BraA05t22603Z, BraA03t10481Z, BraA04t16804Z, BraA01t00107Z, BraA08t34228Z,
BraA06t27128Z, BraA07t29490Z, BraA10t43974Z, BraA02t06791Z, BraA09t42023Z, BraA09t40741Z, BraA09t38119Z, BraA02t08450Z, BraA06t24055Z, BraA09t42242Z, BraA02t05122Z, BraA10t44454Z, BraA10t45073Z, BraA06t24168Z, BraA09t39660Z, BraA09t41690Z, BraA03t10860Z, BraA10t42549Z, BraA09t41118Z, BraA10t44750Z, BraA10t44490Z, BraA09t41096Z, BraA02t05840Z, BraA03t14110Z, BraA06t26513Z,
BraA04t16837Z, BraA09t37719Z, BraA06t27724Z, BraA10t45085Z, BraA09t38957Z, BraA05t21898Z, BraA07t30690Z, BraA02t08461Z, BraA08t35170Z, BraA05t20517Z, BraA09t36614Z, BraA09t35942Z, BraA09t40635Z, BraA03t12789Z, BraA01t01172Z, BraA05t22207Z, BraA03t13311Z, BraA02t05353Z, BraA02t04751Z, BraA07t30056Z, BraA02t06125Z, BraA06t24451Z, BraA02t08451Z, BraA06t23374Z, BraA02t07219Z,
BraA03t15570Z, BraA03t11835Z, BraA09t41435Z, BraA10t45305Z, BraA10t44969Z, BraA01t02458Z, BraA06t26515Z, BraA03t09609Z, BraA02t04847Z, BraA03t14969Z, BraA08t32491Z, BraA04t18905Z, BraA08t33499Z, BraA09t36836Z, BraA09t39393Z, BraA03t10319Z, BraA02t05218Z, BraA06t27134Z, BraA03t11350Z, BraA02t08448Z, BraA03t11725Z, BraA09t40068Z, BraA09t39918Z, BraA06t23684Z, BraA01t01163Z,
BraA03t11834Z, BraA03t10477Z, BraA07t29386Z, BraA02t04898Z, BraA03t14659Z, BraA05t21900Z, BraA09t39081Z, BraA06t27595Z, BraA02t06249Z, BraA10t42347Z, BraA08t32278Z, BraA06t27126Z, BraA09t41041Z, BraA08t33069Z, BraA05t21773Z, BraA01t00155Z, BraA08t32920Z, BraA06t27035Z, BraA09t41693Z, BraA06t26476Z, BraA06t23518Z, BraA05t21513Z, BraA04t18912Z, BraA02t04868Z, BraA01t00236Z,
BraA07t30930Z, BraA07t31627Z, BraA10t43014Z, BraA04t17787Z, BraA03t13852Z, BraA01t02863Z, BraA02t09374Z, BraA03t10601Z, BraA02t06252Z, BraA07t31702Z, BraA05t19316Z, BraA03t11325Z, BraA05t19573Z, BraA02t06337Z, BraA07t30123Z, BraA10t42938Z, BraA03t11142Z, BraA04t15851Z, BraA03t15569Z, BraA05t20886Z, BraA10t42723Z, BraA01t01166Z, BraA10t42468Z, BraA09t37710Z, BraA01t03958Z,
BraA03t15233Z, BraA03t10783Z, BraA06t27131Z, BraA05t22754Z, BraA06t26514Z, BraA02t07077Z, BraA04t16840Z, BraA06t24087Z, BraA02t08708Z, BraA08t34172Z, BraA03t12242Z, BraA03t14000Z, BraA01t03398Z, BraA09t39091Z, BraA02t07016Z, BraA06t27716Z, BraA04t15896Z, BraA01t03759Z, BraA05t20916Z, BraA05t19523Z, BraA08t32109Z, BraA06t27036Z, BraA02t08459Z, BraA05t22420Z, BraA10t43975Z,
BraA09t38268Z, BraA08t32400Z, BraA03t13539Z, BraA08t33475Z, BraA08t33067Z, BraA03t13649Z, BraA07t28686Z, BraA01t01136Z, BraA04t15839Z, BraA06t26955Z, BraA09t41713Z, BraA04t18852Z, BraA10t43673Z, BraA06t27770Z, BraA09t41046Z, BraA04t17125Z, BraA04t15852Z, BraA03t10003Z, BraA04t17779Z, BraA01t02880Z, BraA04t18679Z, BraA02t07549Z, BraA09t41686Z, BraA10t44938Z, BraA03t13010Z,
BraA02t08426Z, BraA02t07392Z, BraA02t07034Z, BraA06t25860Z, BraA06t24558Z, BraA09t41685Z, BraA01t02557Z, BraA04t17460Z, BraA03t10135Z, BraA03t11726Z, BraA10t42469Z, BraA03t14307Z, BraA01t01606Z, BraA09t36386Z, BraA07t29735Z, BraA09t40644Z, BraA08t33800Z, BraA05t22419Z, BraA08t34310Z, BraA06t23375Z, BraA03t14306Z, BraA02t05305Z, BraA07t31889Z, BraA02t08980Z, BraA08t34072Z,
BraA09t41119Z, BraA06t27130Z, BraA05t19526Z, BraA07t32035Z, BraA07t31740Z, BraA01t01339Z, BraA04t16131Z, BraA05t21409Z, BraA03t10478Z, BraA05t20520Z, BraA08t34260Z, BraA04t15806Z, BraA02t07217Z, BraA06t24060Z, BraA04t17785Z, BraA04t17419Z, BraA01t02089Z, BraA02t08754Z, BraA09t39119Z, BraA05t21083Z, BraA06t26851Z, BraA07t28760Z, BraA01t00108Z, BraA09t41094Z, BraA02t06400Z,
BraA10t43976Z, BraA09t38105Z, BraA10t45123Z, BraA05t21760Z, BraA03t12792Z, BraA08t32494Z, BraA01t01164Z, BraA10t44374Z, BraA02t08951Z, BraA10t42301Z, BraA07t29804Z, BraA03t15481Z, BraA05t20442Z, BraA08t35167Z, BraA04t16356Z, BraA04t18811Z, BraA01t01170Z, BraA06t25019Z, BraA01t03975Z, BraA02t05614Z, BraA09t37714Z, BraA10t44953Z, BraA03t12162Z, BraA09t40096Z, BraA03t10993Z,
BraA06t23576Z, BraA01t01168Z, BraA08t34224Z, BraA04t15850Z, BraA05t20032Z, BraA04t17384Z, BraA08t34675Z, BraA10t43461Z, BraA03t14344Z, BraA04t18645Z, BraA05t22292Z, BraA09t41694Z, BraA03t09405Z, BraA06t24752Z, BraA03t11582Z, BraA06t27133Z, BraA05t20518Z, BraA08t34073Z, BraA01t01283Z, BraA02t07116Z, BraA09t41181Z, BraA08t34075Z, BraA07t29964Z, BraA09t41436Z, BraA02t06459Z,
BraA06t24682Z, BraA07t31304Z, BraA09t37415Z, BraA06t27714Z, BraA02t04706Z, BraA09t39484Z, BraA04t18664Z, BraA08t34324Z, BraA03t11972Z, BraA10t42544Z, BraA03t14326Z, BraA04t18161Z, BraA09t42024Z, BraA06t27135Z, BraA05t21763Z, BraA02t05124Z, BraA06t27715Z, BraA03t10080Z, BraA05t19469Z, BraA01t00630Z, BraA02t07359Z, BraA05t19785Z, BraA08t33456Z, BraA09t41691Z, BraA02t06959Z,
BraA06t27578Z, BraA03t10862Z, BraA08t34223Z, BraA01t03959Z, BraA02t04857Z, BraA03t12158Z, BraA05t19528Z, BraA05t22206Z, BraA01t03900Z, BraA05t19308Z, BraA08t35171Z, BraA02t08602Z, BraA08t34311Z, BraA03t14485Z, BraA09t42235Z, BraA02t08449Z, BraA09t39483Z, BraSC90t46701Z, BraA10t42790Z, BraA01t00381Z, BraA10t45084Z, BraA02t06303Z, BraA08t35597Z, BraA09t37713Z, BraA02t06295Z,
BraA08t34986Z, BraA05t19089Z, BraA07t29839Z, BraA08t32758Z, BraA05t20042Z, BraA02t08968Z, BraA06t27125Z, BraA05t22293Z, BraA08t35254Z, BraA01t03552Z, BraA02t08453Z, BraA01t01829Z, BraA02t05615Z, BraA04t17346Z, BraA10t44290Z, BraA04t17023Z, BraA10t43230Z, BraA07t31628Z, BraA10t42861Z, BraA01t04059Z, BraA02t08953Z, BraA10t44477Z, BraA05t21779Z, BraA07t31616Z, BraA03t10905Z,
BraA03t11185Z, BraA08t34908Z, BraA09t39088Z, BraA03t12971Z, BraA08t32110Z, BraA02t08457Z, BraA02t08456Z, BraA09t41644Z, BraA09t41786Z, BraA01t01200Z, BraA10t44749Z, BraA02t06769Z, BraA08t32324Z, BraA02t05244Z, BraA09t40808Z, BraA05t19786Z, BraA01t00048Z, BraA09t37360Z, BraA07t28765Z, BraA03t15118Z, BraA04t17345Z, BraA06t27594Z, BraA10t42545Z, BraA01t03291Z, BraA05t21256Z,
BraA03t11938Z, BraA05t21784Z, BraA07t29425Z, BraA08t35371Z, BraA05t20542Z, BraA08t34741Z, BraA03t13310Z

EC_2 transferases (591):
BraA09t39970Z, BraA10t43771Z, BraA07t30841Z, BraA08t34637Z, BraA10t43295Z, BraA03t14257Z, BraA01t04322Z, BraA10t44554Z, BraA02t05915Z, BraA09t36560Z, BraA09t39693Z, BraA03t15037Z, BraA09t38928Z, BraA01t03865Z, BraA04t17194Z, BraA05t20381Z, BraA08t32501Z, BraA05t23163Z, BraA07t29666Z, BraA05t21814Z, BraA03t15027Z, BraA03t12735Z, BraA05t20837Z, BraA10t43768Z, BraA06t26699Z,
BraA04t17176Z, BraA05t20361Z, BraA04t16854Z, BraA04t16306Z, BraA04t17958Z, BraA09t41967Z, BraA07t29183Z, BraA02t05780Z, BraA03t13129Z, BraA01t04571Z, BraA06t26402Z, BraA08t33035Z, BraA03t10971Z, BraA07t29894Z, BraA04t15789Z, BraA07t30926Z, BraA09t40984Z, BraA03t10776Z, BraA03t09929Z, BraA04t17351Z, BraA01t02623Z, BraA08t34176Z, BraA03t12902Z, BraA07t30052Z, BraA03t13739Z,
BraA01t00854Z, BraA04t16305Z, BraA07t31064Z, BraA01t00616Z, BraA09t36295Z, BraA02t05912Z, BraA03t15412Z, BraA08t34784Z, BraA07t30849Z, BraA07t30380Z, BraA02t05776Z, BraA04t16566Z, BraA05t22168Z, BraA08t34538Z, BraA07t31544Z, BraA02t07897Z, BraA09t37049Z, BraA09t36362Z, BraA07t29266Z, BraA10t42869Z, BraA07t28656Z, BraA02t06535Z, BraA04t18798Z, BraA02t07213Z, BraA06t24516Z,
BraA08t33575Z, BraA01t02019Z, BraA07t29127Z, BraA10t44589Z, BraA09t38101Z, BraA08t35312Z, BraA09t38128Z, BraA02t06713Z, BraA07t29473Z, BraA10t43573Z, BraA05t20570Z, BraA04t16201Z, BraA10t42889Z, BraA07t31255Z, BraA09t39352Z, BraA10t44195Z, BraA09t37402Z, BraA05t21377Z, BraA04t16878Z, BraA02t04785Z, BraA03t15416Z, BraA03t14480Z, BraA01t00226Z, BraA03t11905Z, BraA07t31127Z,
BraA08t32391Z, BraA10t44333Z, BraA03t15407Z, BraA09t37045Z, BraA09t38289Z, BraA09t37067Z, BraA05t21190Z, BraA03t13773Z, BraA02t08678Z, BraA09t39801Z, BraA05t19300Z, BraA08t32349Z, BraA08t35367Z, BraA01t04321Z, BraA03t10785Z, BraA09t41994Z, BraA10t42334Z, BraA08t33164Z, BraA06t26244Z, BraA03t10569Z, BraA01t02443Z, BraA08t32424Z, BraA06t24014Z, BraA07t29693Z, BraA05t20447Z,
BraA09t38202Z, BraA08t34337Z, BraA02t08498Z, BraA02t06738Z, BraA05t19255Z, BraA05t21617Z, BraA06t25159Z, BraA02t05913Z, BraA10t43769Z, BraA03t15623Z, BraA02t08663Z, BraA09t37557Z, BraA10t44998Z, BraA03t11798Z, BraA07t29365Z, BraA05t21824Z, BraA03t11127Z, BraA10t43226Z, BraA03t14149Z, BraA09t42132Z, BraA03t11527Z, BraA10t45088Z, BraA10t42695Z, BraA06t25749Z, BraA02t07893Z,
BraA04t17082Z, BraA09t40510Z, BraA02t07301Z, BraA09t36316Z, BraA07t28958Z, BraA05t20322Z, BraA07t29198Z, BraA08t35197Z, BraA10t42844Z, BraA03t11530Z, BraA04t18650Z, BraA08t33348Z, BraA04t16016Z, BraA01t02117Z, BraA07t29126Z, BraA08t32890Z, BraA01t03413Z, BraA05t22281Z, BraA09t39718Z, BraA05t22125Z, BraA06t24120Z, BraA01t02664Z, BraA03t12566Z, BraA05t21338Z, BraA08t34512Z,
BraA05t19498Z, BraA07t31768Z, BraA07t29199Z, BraA07t30975Z, BraA02t05785Z, BraA02t08597Z, BraA07t29775Z, BraA05t21601Z, BraA08t33444Z, BraA01t02120Z, BraA09t40516Z, BraA07t30353Z, BraA01t02986Z, BraA07t29873Z, BraA08t32624Z, BraA07t30595Z, BraA04t15825Z, BraA06t24820Z, BraA09t41552Z, BraA03t11829Z, BraA09t35749Z, BraA03t14162Z, BraA03t15026Z, BraA01t01393Z, BraA05t21243Z,
BraA02t05777Z, BraA08t33031Z, BraA09t41091Z, BraA01t02629Z, BraA05t19971Z, BraA03t15411Z, BraA04t16428Z, BraA08t33602Z, BraA09t35957Z, BraA04t17523Z, BraA03t10293Z, BraA08t32196Z, BraA05t21526Z, BraA03t09478Z, BraA03t12235Z, BraA04t17185Z, BraA10t45090Z, BraA03t09617Z, BraA07t28382Z, BraA02t07792Z, BraA05t20836Z, BraA09t35914Z, BraA09t37566Z, BraA01t02335Z, BraA03t15415Z,
BraA05t20832Z, BraA04t18836Z, BraA08t34134Z, BraA09t39428Z, BraA10t43576Z, BraA10t42843Z, BraA02t04734Z, BraA09t41138Z, BraA06t25160Z, BraA03t13674Z, BraA03t10777Z, BraA02t05778Z, BraA02t05157Z, BraA09t40069Z, BraA08t32697Z, BraA09t36301Z, BraA06t23444Z, BraA02t06703Z, BraA10t43770Z, BraA02t05911Z, BraA06t27570Z, BraA03t13783Z, BraA02t06233Z, BraA04t16020Z, BraA06t25639Z,
BraA01t00840Z, BraA03t09956Z, BraA08t35538Z, BraA08t35270Z, BraA01t02140Z, BraA02t05550Z, BraA03t15023Z, BraA08t33170Z, BraA03t13639Z, BraA04t16328Z, BraA03t14133Z, BraA05t20835Z, BraA09t41092Z, BraA10t43767Z, BraA09t37731Z, BraA09t38054Z, BraA08t34729Z, BraA10t45068Z, BraA10t44927Z, BraA02t05323Z, BraA04t18924Z, BraA09t37435Z, BraA09t36150Z, BraA02t06126Z, BraA07t30437Z,
BraA03t14940Z, BraA05t23165Z, BraA05t19853Z, BraA05t20384Z, BraA09t38702Z, BraA04t17375Z, BraA03t10530Z, BraA09t39863Z, BraA08t33452Z, BraA09t37206Z, BraA06t24821Z, BraA04t18493Z, BraA07t28835Z, BraA02t08554Z, BraA01t02115Z, BraA03t13457Z, BraA04t16824Z, BraA05t20332Z, BraA06t25284Z, BraA06t25119Z, BraA06t25782Z, BraA07t30019Z, BraA02t07907Z, BraA01t02334Z, BraA01t03632Z,
BraA05t20480Z, BraA04t17389Z, BraA06t26900Z, BraA01t03084Z, BraA09t41474Z, BraA10t43774Z, BraA08t35304Z, BraA01t02531Z, BraA04t17697Z, BraA02t08746Z, BraA09t36045Z, BraA08t33956Z, BraA06t26899Z, BraA02t06428Z, BraA05t23116Z, BraA02t06524Z, BraA04t18369Z, BraA10t44692Z, BraA05t19109Z, BraA05t22986Z, BraA08t34174Z, BraA07t29515Z, BraA10t42711Z, BraA03t10469Z, BraA08t34566Z,
BraA05t19496Z, BraA07t31276Z, BraA07t31870Z, BraA07t30071Z, BraA09t37475Z, BraA10t45091Z, BraA01t04085Z, BraA03t10756Z, BraA03t15644Z, BraA10t42531Z, BraA03t09618Z, BraA09t40079Z, BraA07t30472Z, BraA05t19278Z, BraA09t39720Z, BraA07t28214Z, BraA10t42830Z, BraA09t35994Z, BraA10t45323Z, BraA09t36848Z, BraA05t21575Z, BraA07t31517Z, BraA09t39006Z, BraA09t39123Z, BraA05t19754Z,
BraA02t07331Z, BraA02t08946Z, BraA08t35464Z, BraA09t37330Z, BraA01t03454Z, BraA04t16205Z, BraA03t12358Z, BraA01t02378Z, BraA08t33889Z, BraA02t07154Z, BraA09t38190Z, BraA04t17765Z, BraA01t04302Z, BraA09t40773Z, BraA03t14699Z, BraA03t14012Z, BraA01t02101Z, BraA08t32677Z, BraA08t33892Z, BraA09t36261Z, BraA10t45086Z, BraA02t06214Z, BraA07t29367Z, BraA03t10008Z, BraA09t41107Z,
BraA01t04049Z, BraA03t13785Z, BraA02t04736Z, BraA01t03154Z, BraA03t10179Z, BraA09t41795Z, BraA02t04901Z, BraA01t01664Z, BraA03t09947Z, BraA10t45217Z, BraA04t17562Z, BraA03t12903Z, BraA03t13761Z, BraA02t05743Z, BraA07t30442Z, BraA10t43807Z, BraA03t10475Z, BraA05t19256Z, BraA06t25161Z, BraA05t22768Z, BraA03t15658Z, BraA07t28233Z, BraA03t13638Z, BraA02t06442Z, BraA06t27273Z,
BraA03t09663Z, BraA09t41796Z, BraA08t35506Z, BraA03t15628Z, BraA03t09608Z, BraA05t20880Z, BraA01t01707Z, BraA04t17184Z, BraA07t30999Z, BraA09t40078Z, BraA02t08821Z, BraA10t45216Z, BraA06t24945Z, BraA05t19501Z, BraA07t29265Z, BraA07t31249Z, BraA04t16119Z, BraA02t06232Z, BraA01t04426Z, BraA01t00729Z, BraA03t15422Z, BraA07t31977Z, BraA08t32931Z, BraA08t33171Z, BraA10t42467Z,
BraA06t24898Z, BraA04t18596Z, BraA08t34445Z, BraA09t36200Z, BraA01t02114Z, BraA01t02121Z, BraA10t43523Z, BraA03t12514Z, BraA09t40321Z, BraA01t00760Z, BraA01t01363Z, BraA06t24946Z, BraA05t20077Z, BraA02t08381Z, BraA01t00808Z, BraA03t09539Z, BraA05t19852Z, BraA08t32585Z, BraA09t39526Z, BraA09t41297Z, BraA05t19753Z, BraA05t21398Z, BraA03t10368Z, BraA07t28409Z, BraA10t44514Z,
BraA06t26898Z, BraA01t02105Z, BraA06t24514Z, BraA02t05916Z, BraA03t09962Z, BraA06t25269Z, BraA04t17680Z, BraA03t11052Z, BraA03t11098Z, BraA02t04957Z, BraA05t20839Z, BraA06t27605Z, BraA09t36046Z, BraA06t25716Z, BraA01t02139Z, BraA07t31921Z, BraA04t16354Z, BraA08t34985Z, BraA01t01048Z, BraA03t10585Z, BraA03t13611Z, BraA09t36756Z, BraA09t40076Z, BraA04t16512Z, BraA01t01850Z,
BraA06t23430Z, BraA02t06127Z, BraA08t33891Z, BraA04t16109Z, BraA01t03296Z, BraA01t00709Z, BraA07t30741Z, BraA02t09321Z, BraA03t13999Z, BraA02t07770Z, BraA10t43575Z, BraA09t38404Z, BraA03t12142Z, BraA03t09615Z, BraA03t10568Z, BraA05t19612Z, BraA02t08378Z, BraA07t29649Z, BraA07t30982Z, BraA08t34841Z, BraA03t15616Z, BraA03t10163Z, BraA03t09835Z, BraA07t31819Z, BraA05t20228Z,
BraA04t16441Z, BraA09t37730Z, BraA08t32891Z, BraA04t18537Z, BraA09t35897Z, BraA05t20383Z, BraA07t28005Z, BraA05t20938Z, BraA03t14009Z, BraA03t14728Z, BraA04t17276Z, BraA09t38052Z, BraA09t39719Z, BraA10t45089Z, BraA06t23984Z, BraA03t11937Z, BraA03t14774Z, BraA06t26199Z, BraA09t36600Z, BraA03t15497Z, BraA04t16019Z, BraA01t02611Z, BraA02t08259Z, BraA08t33813Z, BraA09t40382Z,
BraA01t02176Z, BraA01t00732Z, BraA06t25298Z, BraSC45t46224Z, BraA09t41121Z, BraA10t44451Z, BraA07t29406Z, BraA05t19997Z, BraA07t29980Z, BraA01t04303Z, BraA06t23585Z, BraA03t14015Z, BraA09t38050Z, BraA03t10974Z, BraA04t16784Z, BraA07t31406Z, BraA09t36315Z, BraA01t02622Z, BraA06t25190Z, BraA09t40509Z, BraA06t25174Z, BraA04t17368Z, BraA01t02100Z, BraA09t39164Z, BraA05t20481Z,
BraA08t34842Z, BraA02t09071Z, BraA09t38535Z, BraA07t31254Z, BraA01t01663Z, BraA02t06427Z, BraA10t44167Z, BraA08t35149Z, BraA02t09351Z, BraA04t15931Z, BraA05t19195Z, BraA04t17053Z, BraA04t18558Z, BraA07t27985Z, BraA01t00202Z, BraA07t30733Z, BraA02t07419Z, BraA09t39383Z, BraA07t29823Z, BraA02t05779Z, BraA01t02561Z, BraA02t07413Z, BraA02t07423Z, BraA06t26188Z, BraA03t13605Z,
BraA06t23605Z, BraA01t02532Z, BraA03t12795Z, BraA10t43572Z, BraA06t27569Z, BraA05t22036Z, BraA08t32379Z, BraA02t06446Z, BraA09t38058Z, BraA02t08680Z, BraA06t23431Z, BraA05t20323Z, BraA10t45401Z, BraA06t23432Z, BraA01t01365Z, BraA07t29662Z

EC_3 hydrolases (339):
BraA03t11074Z, BraA04t18849Z, BraA01t04599Z, BraA09t40380Z, BraA07t30914Z, BraA05t23026Z, BraA05t19646Z, BraA07t30298Z, BraA08t35539Z, BraA05t21355Z, BraA01t01112Z, BraA05t22751Z, BraA07t30077Z, BraA03t12725Z, BraA01t00385Z, BraA01t03203Z, BraA06t25132Z, BraA03t11207Z, BraA02t08711Z, BraA07t29784Z, BraA10t42426Z, BraA09t37512Z, BraA03t12666Z, BraA09t40673Z, BraA06t27696Z,
BraA01t04308Z, BraA09t40672Z, BraA06t23673Z, BraA09t41147Z, BraA10t43881Z, BraA03t12697Z, BraA06t24936Z, BraA09t41800Z, BraA03t14136Z, BraA07t29924Z, BraA05t20535Z, BraA02t08779Z, BraA07t30255Z, BraA03t10528Z, BraA04t17782Z, BraA03t11366Z, BraA06t25718Z, BraA04t16045Z, BraA04t15777Z, BraA07t28585Z, BraA09t37468Z, BraA07t28093Z, BraA01t01236Z, BraA02t07371Z, BraA03t10432Z,
BraA08t33295Z, BraA08t33272Z, BraA07t28519Z, BraA10t43987Z, BraA09t36733Z, BraA01t00970Z, BraA05t22183Z, BraA03t10348Z, BraA05t19393Z, BraA02t06045Z, BraA06t26764Z, BraA04t16051Z, BraA04t15775Z, BraA03t10130Z, BraA02t08305Z, BraA05t20217Z, BraA08t35277Z, BraA04t16049Z, BraA05t22750Z, BraA02t07798Z, BraA03t12324Z, BraA07t29838Z, BraA05t19392Z, BraA01t00659Z, BraA08t33927Z,
BraA08t34932Z, BraA02t05579Z, BraA10t44021Z, BraA04t18768Z, BraA06t25124Z, BraA07t28887Z, BraA10t43277Z, BraA08t34427Z, BraA08t33538Z, BraA07t29632Z, BraA10t44036Z, BraA05t22102Z, BraA04t17437Z, BraA03t10434Z, BraA04t18796Z, BraA02t05553Z, BraA09t36091Z, BraA03t13500Z, BraA03t12724Z, BraA03t09727Z, BraA01t04260Z, BraA09t40674Z, BraA01t01944Z, BraA01t02514Z, BraA03t13095Z,
BraA03t10527Z, BraA03t14099Z, BraA09t35721Z, BraA01t03703Z, BraA07t28435Z, BraA06t23949Z, BraA09t40469Z, BraA08t33777Z, BraA01t02038Z, BraA02t04953Z, BraA05t19435Z, BraA09t40778Z, BraA04t18940Z, BraA02t05568Z, BraA10t45171Z, BraA10t43690Z, BraA08t32417Z, BraA06t27384Z, BraA03t10342Z, BraA09t38013Z, BraA07t28490Z, BraA03t09851Z, BraA01t04357Z, BraA08t32081Z, BraA09t42070Z,
BraA04t16602Z, BraA06t26048Z, BraA05t20801Z, BraA05t19439Z, BraA03t14202Z, BraA05t23068Z, BraA03t12722Z, BraA09t39167Z, BraA01t00566Z, BraA10t42493Z, BraA04t16571Z, BraA03t11549Z, BraA05t19229Z, BraA03t09496Z, BraA07t30138Z, BraA03t13965Z, BraA01t03471Z, BraA10t44278Z, BraA02t07144Z, BraA05t19437Z, BraA06t24466Z, BraA04t16925Z, BraA10t43646Z, BraA02t07188Z, BraA04t16047Z,
BraA10t42422Z, BraA03t13143Z, BraA04t16537Z, BraA01t04359Z, BraA09t40287Z, BraA10t43487Z, BraA06t27556Z, BraA08t35654Z, BraA05t23005Z, BraA05t20133Z, BraA02t09341Z, BraA07t28516Z, BraA09t35928Z, BraA06t24961Z, BraA06t23399Z, BraA08t32124Z, BraA01t00961Z, BraA04t16162Z, BraA04t16701Z, BraA01t02322Z, BraA05t20058Z, BraA07t28743Z, BraA09t40833Z, BraA08t34790Z, BraA03t10834Z,
BraA05t19436Z, BraA03t14764Z, BraA07t28886Z, BraA09t40870Z, BraA06t26766Z, BraA01t03704Z, BraA10t44193Z, BraA03t14463Z, BraA04t18793Z, BraA09t40873Z, BraA01t01413Z, BraA02t07068Z, BraA01t00798Z, BraA08t33772Z, BraA06t25998Z, BraA04t15982Z, BraA09t40289Z, BraA05t19438Z, BraA09t39613Z, BraA08t33117Z, BraA08t34197Z, BraA09t40395Z, BraA08t35511Z, BraA03t10617Z, BraA01t00512Z,
BraA03t11898Z, BraA02t09275Z, BraA03t09963Z, BraA07t30217Z, BraA03t14545Z, BraA05t22436Z, BraA05t22187Z, BraA02t04954Z, BraA10t42762Z, BraA02t08712Z, BraA04t16046Z, BraA05t20573Z, BraA03t11662Z, BraA01t04570Z, BraA01t03882Z, BraA08t34679Z, BraA03t15096Z, BraA08t35431Z, BraA04t16048Z, BraA07t29141Z, BraA06t27098Z, BraA07t30145Z, BraA10t43620Z, BraA10t44295Z, BraA07t31253Z,
BraA07t29961Z, BraA06t24793Z, BraA10t42707Z, BraA09t37370Z, BraA08t34507Z, BraA01t00467Z, BraA08t33354Z, BraA01t03705Z, BraA03t14265Z, BraA03t13532Z, BraA08t35397Z, BraA05t19522Z, BraA09t42209Z, BraA01t01752Z, BraSC36t46085Z, BraA05t21389Z, BraA04t17780Z, BraA03t15451Z, BraA04t15906Z, BraA01t00004Z, BraA01t01452Z, BraA04t18795Z, BraA09t39493Z, BraA07t30004Z, BraA03t10839Z,
BraA09t40646Z, BraA03t10616Z, BraA04t15907Z, BraA09t40331Z, BraA01t01915Z, BraA04t18049Z, BraA06t27162Z, BraA02t05606Z, BraA05t22817Z, BraA01t01060Z, BraA03t11663Z, BraA01t02227Z, BraA05t22772Z, BraA10t42759Z, BraA07t31089Z, BraA08t33489Z, BraA01t00204Z, BraA08t33438Z, BraA07t29997Z, BraA10t43627Z, BraA03t15239Z, BraA04t17699Z, BraA07t31478Z, BraA08t34508Z, BraA01t01235Z,
BraA04t16707Z, BraA04t18769Z, BraA05t21252Z, BraA06t23752Z, BraA05t20566Z, BraA02t05868Z, BraA02t07076Z, BraA06t25125Z, BraA10t43515Z, BraA03t09560Z, BraA09t37533Z, BraA09t40671Z, BraA09t40468Z, BraA07t29540Z, BraA06t24750Z, BraA02t07735Z, BraA01t01914Z, BraA10t42761Z, BraA06t24275Z, BraA08t32898Z, BraA10t42403Z, BraA03t11385Z, BraA05t19440Z, BraA02t05364Z, BraA04t18035Z,
BraA03t10198Z, BraA09t36297Z, BraA04t18767Z, BraA04t16101Z, BraA07t30229Z, BraA06t27563Z, BraA09t42196Z, BraA03t13840Z, BraA09t36886Z, BraA05t19441Z, BraA02t05599Z, BraA06t23793Z, BraA07t30422Z, BraA05t19434Z, BraA02t08710Z, BraA03t14510Z, BraA04t16050Z, BraA09t36535Z, BraA10t44186Z, BraA05t22189Z, BraA01t03265Z, BraA05t20215Z, BraA09t41837Z, BraA06t27779Z, BraA01t03252Z,
BraA09t36657Z, BraA08t33028Z, BraA01t04356Z, BraA07t28650Z, BraA09t37900Z, BraA08t35299Z, BraA01t00818Z, BraA09t40495Z, BraA05t22671Z, BraA08t33422Z, BraA01t03266Z, BraA05t19391Z, BraA03t12779Z, BraA03t12303Z

EC_4 lyases (42):
BraA01t02252Z, BraA01t02253Z, BraA02t04805Z, BraA02t06279Z, BraA02t06949Z, BraA02t06950Z, BraA03t09535Z, BraA03t11268Z, BraA03t11538Z, BraA03t11539Z, BraA04t15939Z, BraA04t16060Z, BraA04t16061Z, BraA04t16062Z, BraA04t16064Z, BraA04t16067Z, BraA04t16187Z, BraA04t17221Z, BraA04t17656Z, BraA04t18290Z, BraA05t19215Z, BraA05t19216Z, BraA05t19884Z, BraA05t22731Z, BraA06t23755Z,
BraA06t27745Z, BraA07t28683Z, BraA07t29985Z, BraA07t30597Z, BraA07t31534Z, BraA07t31535Z, BraA07t31536Z, BraA08t32720Z, BraA08t35256Z, BraA09t36824Z, BraA09t37221Z, BraA09t39184Z, BraA09t39921Z, BraA09t40063Z, BraA09t40445Z, BraA09t40615Z, BraA10t43952Z

EC_5 isomerases (16):
BraA03t11619Z, BraA03t11807Z, BraA02t06162Z, BraA09t40290Z, BraA07t29926Z, BraA08t32955Z, BraA02t05838Z, BraA08t35346Z, BraA08t34702Z, BraA10t43588Z, BraA06t24844Z, BraA09t39533Z, BraA09t40269Z, BraA07t31787Z, BraA03t12657Z, BraA05t22861Z

EC_6 ligases (7):
BraA09t38384Z, BraA09t37082Z, BraA05t19057Z, BraA02t07642Z, BraA05t20972Z, BraA01t01453Z, BraSC79t46678Z

MapMan bin: Enzyme classification
Identifier: 50
Child terms with annotated genes: Enzyme classification > EC_1 oxidoreductases (507); Enzyme classification > EC_2 transferases (591); Enzyme classification > EC_3 hydrolases (339); Enzyme classification > EC_4 lyases (42); Enzyme classification > EC_5 isomerases (16); Enzyme classification > EC_6 ligases (7)
